Organism: Nostoc flagelliforme CCNUN1. Proteins placed by automatic annotation (unreviewed entries).

Member: N-acetylmuramic acid 6-phosphate etherase (EC 4.2.1.126). Genes: murQ (COO91_00648, A0A2K8SH68)
  N-acetyl-D-muramate 6-phosphate + H2O = N-acetyl-D-glucosamine 6-phosphate + (R)-lactate [RHEA:26410]

Pathway: N-acetylmuramate degradation (amino-sugar metabolism) in Nostoc flagelliforme CCNUN1.
